# LOC106304411 targets

Organism: Brassica oleracea
Source: PlantRegMap

Genes with the motif in their promoter (1367):
LOC106309354, LOC106344381, LOC106313549, LOC106311438, LOC106324584, LOC106312656, LOC106331512, LOC106310007, LOC106318776, LOC106328777, LOC106298584, LOC106303907, LOC106316093, LOC106298375, LOC106306139, LOC106306422, LOC106338630, LOC106341399, LOC106304091, LOC106338945, LOC106319713, LOC106332957, LOC106328577, LOC106294532, LOC106331602,
LOC106335083, LOC106328562, LOC106326399, LOC106328161, LOC106293426, LOC106329844, LOC106334386, LOC106311155, LOC106334279, LOC106311599, LOC106343757, LOC106294635, LOC106319505, LOC106302202, LOC106323006, LOC106307945, LOC106300541, LOC106339563, trnQ, LOC106298275, LOC106318525, LOC106337271, LOC106310426, LOC106334109, LOC106294066,
LOC106312657, LOC106314621, LOC106308936, LOC106311080, LOC106318117, LOC106332223, LOC106295406, LOC106330830, LOC106336252, LOC106317604, LOC106319228, LOC106306656, LOC106330809, LOC106315473, LOC106293114, LOC106339172, LOC106299780, LOC106339547, LOC106300449, LOC106307913, LOC106301572, LOC106302226, LOC106340778, LOC106302348, LOC106302555,
LOC106329803, LOC106312655, LOC106333712, LOC106313285, LOC106293269, LOC106330390, LOC106295670, LOC106308660, LOC106325251, LOC106317362, LOC106294771, LOC106318125, LOC106341836, LOC106314906, LOC106330898, LOC106342419, LOC106342656, LOC106327150, LOC106336447, LOC106295668, LOC106322900, TRNAR-CCG, LOC106295030, LOC106307329, LOC106339481,
LOC106302358, LOC106299496, LOC106293190, LOC106334852, trnS, LOC106307345, LOC106297970, LOC106295870, LOC106298316, LOC106338338, LOC106327910, LOC106340639, LOC106315511, LOC106295444, LOC106297649, LOC106324593, LOC106306524, LOC106317845, LOC106317376, LOC106312389, LOC106323068, LOC106327731, LOC106297139, LOC106297014, LOC106341917,
LOC106294834, LOC106332986, LOC106306415, LOC106306064, LOC106294889, LOC106306566, LOC106331601, LOC106331643, LOC106294442, LOC106337729, LOC106303356, LOC106296894, LOC106339921, LOC106296529, LOC106294231, LOC106339788, LOC106328354, LOC106343035, LOC106316167, LOC106315406, LOC106307950, LOC106340295, LOC106340214, LOC106298968, LOC106328836,
LOC106334452, LOC106317833, LOC106304611, LOC106318984, LOC106308430, LOC106340626, LOC106339970, LOC106328382, LOC106335840, LOC106343602, LOC106308613, LOC106321163, LOC106308346, LOC106343142, LOC106335478, LOC106298544, LOC106311712, LOC106345096, LOC106343427, LOC106294069, LOC106304375, LOC106322689, LOC106298444, LOC106298673, LOC106330990,
LOC106339349, LOC106295181, LOC106324618, LOC106343262, LOC106295059, LOC106325144, LOC106330444, LOC106311721, LOC106343429, LOC106342063, LOC106343445, LOC106344509, LOC106308810, LOC106331401, LOC106329181, LOC106325298, LOC106310349, LOC106296969, LOC106328711, LOC106298896, LOC106295705, LOC106339662, LOC106304152, LOC106344325, LOC106337900,
LOC106311178, LOC106337668, LOC106323249, LOC106342376, LOC106331783, LOC106318982, LOC106335714, LOC106297432, LOC106343412, LOC106300711, LOC106323265, LOC106293046, LOC106307045, LOC106328948, LOC106340938, LOC106334919, LOC106314783, LOC106323172, LOC106294228, LOC106319902, LOC106342490, LOC106315573, LOC106311604, LOC106296410, LOC106304621,
LOC106297326, LOC106344246, LOC106338271, LOC106302116, LOC106313618, LOC106315191, LOC106314937, LOC106329842, LOC106299831, LOC106320338, LOC106333385, LOC106324562, LOC106306629, LOC106315154, LOC106324720, LOC106292173, LOC106319998, LOC106292739, LOC106306463, LOC106295664, LOC106341501, LOC106312723, LOC106325107, LOC106335492, LOC106333901,
LOC106312066, LOC106333264, LOC106320399, LOC106343385, LOC106305132, LOC106315306, LOC106307622, LOC106337797, LOC106315017, LOC106312524, LOC106337912, LOC106309822, LOC106308249, LOC106318706, LOC106312703, LOC106304371, LOC106328290, LOC106307490, LOC106312695, LOC106314581, LOC106298403, LOC106293224, LOC106306487, LOC106325716, LOC106323100,
LOC106306664, LOC106317125, LOC106300094, LOC106312708, LOC106337632, LOC106292605, LOC106334735, LOC106334897, LOC106305474, LOC106303327, LOC106310371, LOC106299156, LOC106330738, LOC106302891, LOC106335086, LOC106315814, LOC106328867, LOC106306636, LOC106320102, LOC106295273, LOC106342412, LOC106310712, LOC106335435, LOC106320348, LOC106332084,
LOC106292608, LOC106314623, LOC106339493, LOC106340061, LOC106294662, LOC106324148, LOC106294664, LOC106331511, LOC106331507, LOC106333054, LOC106328475, LOC106314926, LOC106299939, LOC106316353, LOC106339212, LOC106318149, LOC106331692, LOC106335528, LOC106322537, LOC106296561, LOC106309882, LOC106312011, LOC106319996, LOC106294281, LOC106327612,
LOC106296756, LOC106308548, LOC106308304, LOC106295786, LOC106315474, LOC106315408, LOC106337958, LOC106306797, LOC106306325, LOC106303829, LOC106344435, LOC106339178, LOC106300779, LOC106336985, LOC106325738, LOC106312765, LOC106314790, LOC106344861, LOC106336599, LOC106313512, LOC106298744, LOC106339197, LOC106298912, LOC106306337, LOC106330021,
LOC106342727, LOC106296185, LOC106334235, LOC106335403, LOC106294377, LOC106296761, LOC106343453, LOC106323248, LOC106324385, LOC106315551, LOC106322582, LOC106335582, LOC106333365, LOC106334522, LOC106307957, LOC106339550, LOC106315676, TRNAK-CUU, LOC106308912, LOC106296922, LOC106292459, LOC106343101, LOC106341676, LOC106293726, LOC106313604,
LOC106310178, LOC106308121, LOC106329986, LOC106307423, LOC106327132, LOC106328375, LOC106302327, LOC106311885, LOC106334453, LOC106309546, LOC106331657, LOC106323841, LOC106331106, LOC106296019, LOC106335481, LOC106299927, LOC106338339, LOC106307432, LOC106342032, LOC106323686, LOC106319791, LOC106317458, LOC106313554, LOC106337136, LOC106298459,
LOC106336735, LOC106309698, LOC106332624, LOC106316900, LOC106317429, LOC106341682, LOC106318665, LOC106329073, LOC106343772, LOC106320518, LOC106302653, LOC106308672, LOC106302830, LOC106334619, TRNAS-UGA, LOC106333060, LOC106309045, LOC106319386, LOC106344004, LOC106332627, LOC106300617, LOC106318897, LOC106301833, LOC106312194, LOC106295282,
LOC106307873, LOC106338431, LOC106344356, LOC106312271, LOC106320534, LOC106303444, LOC106301775, LOC106342270, LOC106330173, LOC106305116, LOC106325145, LOC106332672, LOC106298678, LOC106333898, LOC106309129, LOC106299909, LOC106300659, LOC106308464, LOC106332980, LOC106342925, LOC106321339, LOC106302400, LOC106293661, LOC106339806, LOC106312468,
LOC106310995, LOC106338820, LOC106340929, LOC106300272, LOC106329015, LOC106317206, LOC106339131, LOC106320740, LOC106299464, LOC106340551, LOC106305593, LOC106307685, LOC106312016, LOC106337045, LOC106311760, LOC106330265, LOC106318319, LOC106328154, LOC106335244, LOC106320619, LOC106294945, LOC106318728, orf100b, LOC106299083, LOC106302967,
LOC106302007, LOC106296165, LOC106339031, LOC106334437, LOC106301818, LOC106321771, LOC106296440, LOC106317480, LOC106330148, LOC106304095, LOC106292959, LOC106295620, LOC106313166, LOC106295763, LOC106301912, LOC106324186, LOC106310474, LOC106344574, LOC106329914, LOC106307025, LOC106305648, LOC106327921, LOC106336939, LOC106300682, LOC106328482,
LOC106323773, LOC106298638, LOC106296276, LOC106308561, LOC106341724, LOC106325407, LOC106294577, LOC106335565, LOC106292236, LOC106298185, LOC106330381, LOC106295828, LOC106307478, LOC106343661, LOC106330702, LOC106317791, LOC106336250, LOC106298958, LOC106320888, LOC106334995, LOC106342630, LOC106343801, LOC106328355, LOC106310992, LOC106311670,
LOC106303317, LOC106339629, LOC106330069, LOC106335462, LOC106337385, LOC106294724, LOC106340632, LOC106299759, LOC106328502, LOC106328250, LOC106294487, LOC106308544, LOC106303479, LOC106323758, LOC106322725, LOC106328828, LOC106301787, LOC106308591, LOC106322536, LOC106306587, LOC106307841, LOC106343537, LOC106328196, LOC106292891, LOC106301363,
LOC106313029, LOC106339764, LOC106294690, LOC106339777, orf115b, LOC106312334, LOC106321340, TRNAY-GUA, LOC106339293, LOC106344308, LOC106305349, LOC106302215, LOC106307358, LOC106324820, LOC106332406, TRNAW-CCA, LOC106304084, LOC106303005, LOC106330524, LOC106316251, LOC106316442, LOC106306948, LOC106320968, LOC106341912, LOC106316078,
LOC106318002, LOC106297038, LOC106306382, LOC106329486, LOC106308192, LOC106302034, LOC106324097, LOC106328593, LOC106334221, LOC106293009, LOC106298379, LOC106294483, LOC106335895, LOC106321341, LOC106315527, LOC106306184, LOC106297658, LOC106306358, LOC106315333, LOC106343991, LOC106310370, LOC106304326, LOC106307948, LOC106301620, LOC106332887,
LOC106339974, LOC106312476, LOC106316118, LOC106336734, LOC106341485, LOC106309502, LOC106339898, LOC106309329, LOC106328139, LOC106320304, LOC106327479, LOC106301110, LOC106303871, LOC106324796, LOC106327462, LOC106309816, LOC106342290, LOC106295155, LOC106339909, LOC106315300, LOC106329327, LOC106296928, LOC106334569, LOC106303810, LOC106312839,
LOC106293104, LOC106300268, LOC106308588, LOC106344799, LOC106296238, LOC106333463, LOC106331266, LOC106292858, LOC106323171, LOC106322837, LOC106298525, LOC106313204, LOC106327316, LOC106315449, LOC106315722, LOC106331798, LOC106335955, LOC106292543, TRNAI-UAU, LOC106327606, LOC106313117, LOC106292369, LOC106299953, LOC106299337, LOC106316996,
LOC106306863, LOC106297384, LOC106312798, LOC106340011, LOC106343899, LOC106334132, LOC106328251, LOC106342389, LOC106335313, LOC106312024, LOC106338809, LOC106329755, LOC106304803, LOC106313144, LOC106336456, LOC106297544, LOC106333512, LOC106314351, LOC106331775, LOC106328344, LOC106340357, LOC106330592, LOC106301336, LOC106311496, LOC106341766,
LOC106327737, LOC106299531, LOC106315577, LOC106308260, LOC106313909, LOC106341359, LOC106300434, LOC106328560, LOC106343759, LOC106332272, LOC106310779, LOC106316282, LOC106296159, LOC106310309, LOC106297338, LOC106321745, LOC106343170, LOC106342198, LOC106305740, LOC106307591, LOC106295358, LOC106328416, LOC106313269, LOC106305263, LOC106337520,
LOC106324416, LOC106302958, LOC106341985, LOC106292518, LOC106334282, LOC106294805, LOC106310768, LOC106320094, TRNAA-CGC, LOC106294680, LOC106296228, LOC106301347, LOC106296850, LOC106321313, LOC106341181, LOC106339400, LOC106300032, LOC106336047, LOC106335912, LOC106325256, LOC106327858, LOC106319875, LOC106338087, LOC106305248, LOC106312770,
LOC106315984, LOC106295055, LOC106323989, LOC106335048, LOC106318711, LOC106338661, LOC106319235, LOC106322935, LOC106342824, LOC106314539, LOC106293294, LOC106313513, LOC106309476, LOC106309613, LOC106326908, LOC106295182, LOC106336609, LOC106342943, LOC106315677, LOC106312681, LOC106296700, LOC106320300, LOC106308499, LOC106303570, LOC106292427,
LOC106337056, LOC106294828, LOC106325920, LOC106315664, orf135, LOC106331488, LOC106345089, LOC106297092, LOC106305365, LOC106325077, LOC106307788, LOC106313521, LOC106322577, LOC106293093, LOC106335877, LOC106308801, LOC106296891, LOC106336483, LOC106315308, LOC106315633, LOC106307298, LOC106337504, LOC106308500, LOC106294455, LOC106299422,
LOC106313223, LOC106294675, LOC106295629, LOC106306770, LOC106335147, LOC106318415, LOC106309593, LOC106304570, LOC106326391, LOC106328489, LOC106310764, LOC106327927, LOC106296959, LOC106311667, LOC106295460, LOC106305204, LOC106318989, LOC106328453, LOC106324410, LOC106293830, LOC106328084, LOC106309886, LOC106312585, LOC106310491, LOC106294959,
LOC106344654, LOC106326921, LOC106294139, LOC106300487, LOC106318891, LOC106312388, LOC106313390, LOC106313459, LOC106295549, LOC106293587, LOC106312385, LOC106340165, LOC106304387, LOC106331318, LOC106324179, LOC106314479, LOC106336977, LOC106342615, LOC106325176, LOC106313664, LOC106312978, LOC106320620, LOC106335737, LOC106336461, LOC106306935,
LOC106294654, LOC106313720, LOC106296862, LOC106331806, LOC106332626, LOC106295353, LOC106339720, LOC106326816, LOC106321194, LOC106343197, LOC106300348, LOC106315304, LOC106339742, LOC106303839, LOC106308000, LOC106309456, LOC106309185, LOC106322526, LOC106334581, LOC106294520, LOC106319058, LOC106313551, LOC106313246, LOC106300314, LOC106305886,
LOC106339753, LOC106327896, LOC106310630, LOC106307488, LOC106342939, LOC106297439, LOC106325877, LOC106315352, LOC106312373, LOC106343980, LOC106329484, LOC106342827, LOC106329328, LOC106342152, LOC106332682, LOC106310783, LOC106334308, LOC106338345, LOC106305985, LOC106295941, LOC106335671, LOC106328119, LOC106342645, LOC106323132, LOC106345016,
LOC106329276, LOC106304445, LOC106338660, LOC106303743, LOC106315942, LOC106317049, LOC106338022, LOC106311911, LOC106316095, LOC106303334, LOC106293319, LOC106317083, LOC106292937, LOC106295814, LOC106324907, LOC106305100, LOC106344918, LOC106304528, LOC106295813, LOC106342981, LOC106300485, LOC106342211, LOC106310515, LOC106328188, LOC106326446,
orf132, LOC106309618, LOC106336290, LOC106308116, LOC106341717, LOC106293472, LOC106313188, LOC106324155, LOC106340419, LOC106343037, LOC106293512, LOC106328757, LOC106344094, LOC106343962, LOC106341761, LOC106304590, LOC106305892, LOC106336971, LOC106335362, LOC106337977, LOC106343538, TRNAL-CAG, LOC106343534, LOC106328795, LOC106292526,
LOC106303565, LOC106293698, LOC106327369, LOC106316417, LOC106338501, LOC106337859, LOC106305906, LOC106335653, LOC106307237, LOC106297445, LOC106320193, LOC106297761, LOC106342169, LOC106293574, LOC106329325, LOC106299355, LOC106313343, LOC106314053, LOC106325564, LOC106314747, LOC106320262, LOC106294588, LOC106334440, LOC106316601, LOC106316825,
LOC106309098, LOC106320499, LOC106311057, LOC106323060, LOC106326473, LOC106311957, LOC106331370, LOC106328077, LOC106320914, LOC106300224, LOC106295847, LOC106327458, LOC106294808, LOC106338528, LOC106334403, LOC106345099, LOC106308695, LOC106305930, LOC106337981, LOC106328268, LOC106320831, LOC106316577, LOC106334742, LOC106323103, LOC106345090,
LOC106307409, LOC106299089, LOC106331830, LOC106302580, LOC106343233, LOC106324044, LOC106326896, LOC106323042, LOC106299553, LOC106335777, LOC106301409, LOC106326926, LOC106316294, LOC106335821, LOC106303946, LOC106323253, LOC106304713, LOC106303788, LOC106343709, LOC106295471, LOC106315526, LOC106334067, LOC106343373, LOC106338019, LOC106300569,
LOC106294082, LOC106301998, LOC106337712, TRNAV-AAC, LOC106324732, LOC106335423, LOC106338572, LOC106333609, LOC106315832, LOC106325858, LOC106340567, LOC106301961, LOC106309602, LOC106310162, LOC106324197, LOC106340132, LOC106342810, LOC106334412, LOC106315445, LOC106320376, LOC106307335, TRNAG-GCC, LOC106301909, LOC106318196, LOC106318057,
LOC106320444, LOC106308404, LOC106297411, LOC106315853, LOC106332309, LOC106300139, LOC106311118, LOC106338795, LOC106296805, LOC106299563, LOC106330098, LOC106293256, LOC106337042, LOC106306282, LOC106319114, LOC106331132, LOC106310388, LOC106307124, LOC106302871, LOC106310355, LOC106329289, LOC106343547, LOC106334225, LOC106316454, LOC106339451,
LOC106319160, LOC106292881, LOC106344268, LOC106339390, LOC106335990, LOC106325535, LOC106344776, LOC106327744, LOC106300208, LOC106336910, LOC106302709, LOC106343810, LOC106328859, LOC106333042, LOC106324946, LOC106313083, LOC106295519, LOC106327035, LOC106296935, LOC106293300, LOC106315703, LOC106300183, LOC106312478, LOC106319812, LOC106335110,
LOC106305973, LOC106310460, LOC106313222, LOC106343256, LOC106309815, LOC106338807, LOC106303632, LOC106321763, LOC106331887, LOC106339527, LOC106322444, LOC106306174, LOC106319128, LOC106293517, LOC106310496, LOC106328454, LOC106302505, LOC106323577, LOC106297909, LOC106340949, LOC106340177, LOC106292618, LOC106295961, LOC106343560, LOC106327322,
LOC106296334, LOC106337837, LOC106296067, LOC106331317, LOC106307485, LOC106308639, LOC106299548, LOC106339644, LOC106318793, LOC106316215, LOC106312806, LOC106340323, LOC106311134, LOC106325982, LOC106294637, LOC106332813, LOC106312533, LOC106333126, LOC106316556, LOC106303714, LOC106319865, LOC106338937, LOC106336295, LOC106326049, LOC106320081,
LOC106338616, LOC106324102, LOC106295908, TRNAC-GCA, LOC106318890, LOC106324901, LOC106326774, LOC106337217, LOC106342171, TRNAG-CCC, LOC106303446, LOC106298340, LOC106303752, LOC106319043, LOC106344340, LOC106309938, LOC106340684, LOC106308864, LOC106295933, LOC106319543, LOC106334986, LOC106315189, LOC106294863, LOC106298167, LOC106313242,
LOC106294297, LOC106342334, LOC106314176, LOC106342735, LOC106334033, LOC106304415, LOC106307046, LOC106315874, LOC106327990, LOC106293160, LOC106299720, LOC106294903, LOC106306645, LOC106295500, LOC106339782, LOC106325667, LOC106317937, LOC106303100, LOC106308509, LOC106312310, LOC106339145, LOC106310710, LOC106329687, LOC106307921, LOC106292221,
LOC106317818, LOC106337834, LOC106324626, LOC106301924, LOC106334796, LOC106343583, LOC106325516, LOC106308184, LOC106337252, LOC106324888, LOC106326955, LOC106330686, LOC106323254, LOC106296103, LOC106306342, LOC106322938, LOC106299070, LOC106300521, LOC106303109, LOC106331757, LOC106333630, LOC106296722, LOC106306531, LOC106318091, LOC106296553,
LOC106301018, LOC106322822, LOC106324390, LOC106339425, LOC106300458, LOC106308445, LOC106311486, LOC106299237, LOC106295139, LOC106293387, TRNAP-CGG, LOC106306451, LOC106320237, LOC106298646, LOC106334604, LOC106337678, LOC106305150, LOC106334850, LOC106326010, LOC106298257, LOC106315698, LOC106317689, LOC106316547, LOC106333153, LOC106305501,
LOC106310943, LOC106312038, LOC106321626, LOC106298065, LOC106337887, LOC106302341, LOC106341211, LOC106335976, LOC106312088, LOC106324731, LOC106337553, LOC106318545, LOC106343317, LOC106342477, LOC106340218, LOC106337987, LOC106312534, LOC106310346, LOC106311219, LOC106301771, LOC106333404, LOC106299085, LOC106315456, LOC106340268, LOC106325067,
LOC106307686, LOC106312221, LOC106300037, LOC106327593, LOC106331829, LOC106331690, LOC106312578, LOC106296080, LOC106299892, LOC106345041, LOC106302511, LOC106301313, LOC106296058, LOC106341820, LOC106327675, LOC106308182, LOC106336115, LOC106324895, LOC106341491, LOC106297451, LOC106310733, LOC106325568, LOC106303130, LOC106294958, LOC106297146,
LOC106324849, LOC106325037, LOC106313146, LOC106320818, LOC106345106, LOC106343984, LOC106302559, LOC106317849, LOC106295431, LOC106335711, LOC106343480, LOC106300813, LOC106303947, LOC106319419, LOC106324922, LOC106303190, LOC106305987, LOC106301985, LOC106295842, LOC106326540, LOC106337073, LOC106298333, LOC106304309, LOC106317129, LOC106335850,
LOC106325801, LOC106320251, LOC106317090, LOC106331523, LOC106296569, LOC106322920, LOC106307813, LOC106342079, LOC106334051, LOC106339794, LOC106331174, LOC106321701, LOC106327695, LOC106332944, LOC106318682, LOC106343843, LOC106293481, LOC106336048, LOC106343703, LOC106297245, LOC106303313, TRNAR-CCU, LOC106315348, LOC106343217, LOC106311251,
LOC106311651, LOC106307762, LOC106338340, LOC106319283, LOC106342357, LOC106312667, LOC106323342, LOC106320210, LOC106342360, LOC106318941, LOC106323714, LOC106295470, LOC106340065, LOC106297591, LOC106298329, LOC106307465, LOC106330074, LOC106313819, LOC106300374, LOC106312502, LOC106292467, LOC106342691, LOC106316047, LOC106303325, LOC106341957,
LOC106307123, LOC106293187, LOC106320374, LOC106329980, LOC106313907, LOC106310910, LOC106308413, LOC106299928, LOC106332924, LOC106338318, LOC106330037, LOC106336391, LOC106336946, LOC106330999, LOC106331427, LOC106312952, LOC106310714
